# Folate biosynthesis - Drosophila ananassae
KEGG pathway dan00790
Organism: Drosophila ananassae (Eukaryotes > Animals > Insects > Diptera)
Projected from a reference pathway through KEGG orthologs, so not all of it need apply to this organism.
Class: Metabolism > Metabolism of cofactors and vitamins

## Molybdenum cofactor biosynthesis, GTP => molybdenum cofactor (module M00880, partly present)
Step 1: GTP => (8S)-3',8-Cyclo-7,8-dihydroguanosine 5'-triphosphate. GTP + S-Adenosyl-L-methionine + Reduced acceptor <=> (8S)-3',8-Cyclo-7,8-dihydroguanosine 5'-triphosphate + 5'-Deoxyadenosine + L-Methionine + Acceptor (R09394, EC 4.1.99.22). Catalysed by GTP 3',8-cyclase / cyclic pyranopterin monophosphate synthase: Mocs1 (6493358).
Step 2: (8S)-3',8-Cyclo-7,8-dihydroguanosine 5'-triphosphate => Precursor Z. (8S)-3',8-Cyclo-7,8-dihydroguanosine 5'-triphosphate + H2O <=> Precursor Z + Diphosphate (R11372, EC 4.6.1.17). Catalysed by GTP 3',8-cyclase / cyclic pyranopterin monophosphate synthase: Mocs1.
Step 3: Precursor Z => Molybdopterin. Precursor Z + 2 Thiocarboxy-[sulfur-carrier protein] <=> Molybdopterin + 2 Sulfur-carrier protein (R09395, EC 2.8.1.12). Catalysed by molybdopterin synthase catalytic subunit: Mocs2B (6499886).
Step 4: Molybdopterin => Adenylated molybdopterin. Reaction R09726. No gene is listed for this step.
Step 5: Adenylated molybdopterin => Molybdoenzyme molybdenum cofactor. Reaction R09735. No gene is listed for this step.

## Further reactions
* 7,8-Dihydroneopterin 3'-triphosphate => 7,8-Dihydroneopterin. 7,8-Dihydroneopterin 3'-triphosphate + 3 H2O <=> 7,8-Dihydroneopterin + 3 Orthophosphate (R04620, EC 3.1.3.1). Catalysed by alkaline phosphatase: Alp10 (6493325), 6495175, Alp7 (6495177), Alp6 (6495325), Alp12 (6497539), 6499794, 6500002, Alp4 (6505584), Alp1 (6506201), Alp9 (6506620).
* Dihydrofolate <=> Tetrahydrofolate. Tetrahydrofolate + NAD+ <=> Dihydrofolate + NADH + H+ (R00936, EC 1.5.1.3). Catalysed by dihydrofolate reductase: Dhfr (6501276).
* Dihydrofolate <=> Tetrahydrofolate. Tetrahydrofolate + NADP+ <=> Dihydrofolate + NADPH + H+ (R00939, EC 1.5.1.3). Catalysed by dihydrofolate reductase: Dhfr.
* 7,8-Dihydroneopterin 3'-triphosphate => 6-Carboxy-5,6,7,8-tetrahydropterin. 7,8-Dihydroneopterin 3'-triphosphate + H2O <=> 6-Carboxy-5,6,7,8-tetrahydropterin + Acetaldehyde + Triphosphate (R09959, EC 4.1.2.50). Catalysed by 6-pyruvoyltetrahydropterin/6-carboxytetrahydropterin synthase: purple (6498265).
* 7,8-Dihydroneopterin 3'-triphosphate => 6-Pyruvoyltetrahydropterin. 7,8-Dihydroneopterin 3'-triphosphate <=> 6-Pyruvoyltetrahydropterin + Triphosphate (R04286, EC 4.2.3.12). Catalysed by 6-pyruvoyltetrahydropterin/6-carboxytetrahydropterin synthase: purple.
* Dihydrofolate <=> Folate. Dihydrofolate + NAD+ <=> Folate + NADH + H+ (R02235, EC 1.5.1.3). Catalysed by dihydrofolate reductase: Dhfr.
* Folate => Tetrahydrofolate. Tetrahydrofolate + 2 NAD+ <=> Folate + 2 NADH + 2 H+ (R00937, EC 1.5.1.3). Catalysed by dihydrofolate reductase: Dhfr.
* Folate => Tetrahydrofolate. Tetrahydrofolate + 2 NADP+ <=> Folate + 2 NADPH + 2 H+ (R00940, EC 1.5.1.3). Catalysed by dihydrofolate reductase: Dhfr.
* Dihydrofolate <=> Folate. Dihydrofolate + NADP+ <=> Folate + NADPH + H+ (R02236, EC 1.5.1.3). Catalysed by dihydrofolate reductase: Dhfr.
* 6-Pyruvoyltetrahydropterin => Pyrimidodiazepine. Pyrimidodiazepine + Glutathione disulfide + H2O <=> 6-Pyruvoyltetrahydropterin + 2 Glutathione (R03984, EC 1.5.4.1). Catalysed by pyrimidodiazepine synthase: 6506964.
* 6-Pyruvoyltetrahydropterin => 6-Lactoyl-5,6,7,8-tetrahydropterin. 6-Lactoyl-5,6,7,8-tetrahydropterin + NADP+ <=> 6-Pyruvoyltetrahydropterin + NADPH + H+ (R04285, EC 1.1.1.21). Catalysed by aldehyde reductase: 6493122, 6496626, 6506650, 6507162, Akr1B (6507163).
* Tetrahydrobiopterin => 4a-Hydroxytetrahydrobiopterin. L-Phenylalanine + Tetrahydrobiopterin + Oxygen <=> L-Tyrosine + 4a-Hydroxytetrahydrobiopterin (R07211, EC 1.14.16.1). Catalysed by phenylalanine-4-hydroxylase: 6493197.
* Dihydrobiopterin <=> Tetrahydrobiopterin. Dihydrobiopterin + NADH + H+ <=> Tetrahydrobiopterin + NAD+ (R01793, EC 1.5.1.34). Catalysed by dihydropteridine reductase: Dhpr (6493724).
* Tetrahydrobiopterin => 4a-Hydroxytetrahydrobiopterin. L-Tyrosine + Tetrahydrobiopterin + Oxygen <=> 3,4-Dihydroxy-L-phenylalanine + 4a-Hydroxytetrahydrobiopterin (R07212, EC 1.14.16.2). Catalysed by tyrosine 3-monooxygenase: ple (6493759).
* Tetrahydrobiopterin => 4a-Hydroxytetrahydrobiopterin. L-Tryptophan + Tetrahydrobiopterin + Oxygen <=> 5-Hydroxy-L-tryptophan + 4a-Hydroxytetrahydrobiopterin (R07213, EC 1.14.16.4). Catalysed by tryptophan 5-monooxygenase: Trhn (6492953).
* Dihydrobiopterin <=> Tetrahydrobiopterin. Dihydrobiopterin + NADPH + H+ <=> Tetrahydrobiopterin + NADP+ (R01794, EC 1.5.1.34). Catalysed by dihydropteridine reductase: Dhpr.
* 7,8-Dihydrobiopterin => Tetrahydrobiopterin. Tetrahydrobiopterin + NADP+ <=> 7,8-Dihydrobiopterin + NADPH + H+ (R11765, EC 1.5.1.3). Catalysed by dihydrofolate reductase: Dhfr.
* 6-(1'-Hydroxy-2'-oxopropyl)-tetrahydropterin => Tetrahydrobiopterin. Tetrahydrobiopterin + NADP+ <=> 6-(1'-Hydroxy-2'-oxopropyl)-tetrahydropterin + NADPH + H+ (R11764, EC 1.1.1.21). Catalysed by aldehyde reductase: 6493122, 6496626, 6506650, 6507162, Akr1B.
* Molybdoenzyme molybdenum cofactor => Thio-molybdenum cofactor. Molybdoenzyme molybdenum cofactor + L-Cysteine + Reduced acceptor + H+ <=> Thio-molybdenum cofactor + L-Alanine + H2O + Acceptor (R11583, EC 2.8.1.9). Catalysed by molybdenum cofactor sulfurtransferase: mal (6501972).
